Organism: Solanum lycopersicum
Source: MapMan bin assignment (MapMan store resource 539)

Genes assigned to this bin (1):
- LOC101263612 (KIN17-like protein)

MapMan bin: Nutrient uptake > transition metal homeostasis > regulation > regulatory protein (KIN17) of copper homeostasis
Identifier: 25.4.2.2
Parent bin: Nutrient uptake > transition metal homeostasis > regulation
